MapMan bin: not assigned > no ontology
Species: Eucalyptus grandis
Database: MapMan bin assignment (MapMan 3, Phytozome 201)
Identifier: 35.1.1021
Parent bin: not assigned > no ontology

Genes assigned to this bin (1):
- hexacosanol
